Ether lipid biosynthesis in Ramazzottius varieornatus

Class: Glycerolipid metabolism. Proteins placed by automatic annotation (unreviewed entries).

Member: alkylglycerone-phosphate synthase (EC 2.5.1.26). Genes: RvY_17878 (RvY_17878-2, A0A1D1W3R9), RvY_17878 (RvY_17878-1, A0A1D1W3X5), RvY_17878 (RvY_17878-3, A0A1D1W5P8)
  a long chain fatty alcohol + a 1-acylglycerone 3-phosphate = a 1-O-alkylglycerone 3-phosphate + a long-chain fatty acid + H(+) [RHEA:36171]
